Organism: Spinacia oleracea
Source: PlantRegMap (part 3 of 4)
Method: promoter scan with the factor's binding motif, no further support

Genes with the motif in their promoter, continued:
Sp_115100_egpq, Sp_115120_pxcs, Sp_115130_uqnn, Sp_115160_hcyr, Sp_115200_fjnd, Sp_115220_fgph, Sp_115250_zyyj, Sp_115260_enww, Sp_115280_sysi, Sp_115290_yazf, Sp_115350_tuto, Sp_115400_zfso, Sp_115420_ztky, Sp_115431z4397, Sp_115460_rynk, Sp_115480_rhhz, Sp_115510_ncir, Sp_115550_fipz, Sp_115570_xgsy, Sp_115600_atxa, Sp_115610_qwhk, Sp_115630_tzti, Sp_115640_twmn, Sp_115690_rwep, Sp_115740_aqaa,
Sp_115750_oigj, Sp_115790_sgpx, Sp_115800_echy, Sp_115820_tjmy, Sp_115830_zrdi, Sp_115850_zkuu, Sp_115860_ofxx, Sp_115940_tstd, Sp_115970_uars, Sp_115980_fofw, Sp_115990_ouxp, Sp_116000_pqax, Sp_116010_dixi, Sp_116080_xjrc, Sp_116090_udts, Sp_116110_dayf, Sp_116130_xdji, Sp_116141z4417, Sp_116180_zhty, Sp_116210_xnuh, Sp_116220_huds, Sp_116250_ujam, Sp_116260_smyd, Sp_116300_jhfo, Sp_116310_qchc,
Sp_116410_qfyx, Sp_116420_qnkp, Sp_116440_utnr, Sp_116490_xpdo, Sp_116500_dmcu, Sp_116541z4444, Sp_116580_ijih, Sp_116640_zaxe, Sp_116670_cfya, Sp_116710_ptdd, Sp_116881z4450, Sp_116910_xyir, Sp_116941z4454, Sp_116970_yozs, Sp_117010_hejy, Sp_117021z4458, Sp_117050_ddzp, Sp_117100_ogmw, Sp_117120_mpha, Sp_117230_zrfw, Sp_117350_srim, Sp_117460_pheh, Sp_117490_wiii, Sp_117610_weei, Sp_117660_nyhg,
Sp_117770_xtem, Sp_117811z4482, Sp_117840_nina, Sp_117870_rnap, Sp_117880_adfp, Sp_117890_hhhk, Sp_117920_sfpa, Sp_117950_tkyd, Sp_117951z4487, Sp_118030_udan, Sp_118060_xicc, Sp_118120_rnpo, Sp_118200_poec, Sp_118330_asnk, Sp_118340_wapr, Sp_118360_maru, Sp_118370_wtnw, Sp_118400_rfrr, Sp_118460_hzpf, Sp_118500_gmjz, Sp_118600_oacq, Sp_118690_wpuh, Sp_118770_kxzo, Sp_118800_spru, Sp_118850_pape,
Sp_118940_gkod, Sp_118990_nwjh, Sp_119021z4520, Sp_119021z4521, Sp_119050_zqgx, Sp_119110_ojqj, Sp_119180_scan, Sp_119220_rocq, Sp_119241z4529, Sp_119250_snhn, Sp_119260_kdud, Sp_119270_kfxo, Sp_119371z4535, Sp_119440_pgfh, Sp_119450_oaqq, Sp_119460_csfu, Sp_119480_cxqc, Sp_119490_edgw, Sp_119500_itai, Sp_119530_iygt, Sp_119560_zfdg, Sp_119580_rgms, Sp_119620_icww, Sp_119640_pism, Sp_119740_giyx,
Sp_119770_faik, Sp_119801z4563, Sp_119820_szsj, Sp_119830_cgak, Sp_119890_qext, Sp_119961z4565, Sp_119981z4567, Sp_120131z4573, Sp_120190_wezk, Sp_120240_wwkm, Sp_120250_eyju, Sp_120280_xhwi, Sp_120320_xhmy, Sp_120360_waqr, Sp_120370_rkmx, Sp_120391z4579, Sp_120481z4586, Sp_120490_xjpd, Sp_120610_fpwi, Sp_120760_qhdf, Sp_120770_ypdq, Sp_120790_aqgw, Sp_120820_pqwt, Sp_120830_ztgr, Sp_120870_cuca,
Sp_120911z4599, Sp_120940_tnkd, Sp_121010_ojrs, Sp_121110_dmmz, Sp_121140_dddi, Sp_121150_etdz, Sp_121270_okmi, Sp_121280_ycrx, Sp_121310_uhco, Sp_121380_qfgc, Sp_121420_npjq, Sp_121481z4611, Sp_121520_wktg, Sp_121530_ehmt, Sp_121540_iitg, Sp_121550_jwro, Sp_121560_akwa, Sp_121570_kyyp, Sp_121600_fyyw, Sp_121630_dhqf, Sp_121680_dnii, Sp_121721z4621, Sp_121780_ueai, Sp_121810_rhnw, Sp_121820_eory,
Sp_121830_hdjh, Sp_122000_odjp, Sp_122070_ecfu, Sp_122080_dorf, Sp_122091z4629, Sp_122100_ugkr, Sp_122140_yofs, Sp_122150_uzgf, Sp_122211z4632, Sp_122221z4635, Sp_122270_jskn, Sp_122290_zewh, Sp_122311z4643, Sp_122351z4646, Sp_122360_dtqq, Sp_122410_foiy, Sp_122440_oajd, Sp_122450_neft, Sp_122470_zysp, Sp_122600_ypnd, Sp_122611z4657, Sp_122630_wndz, Sp_122650_pfwi, Sp_122660_zjxx, Sp_122690_sudu,
Sp_122700_knyk, Sp_122760_zefi, Sp_122810_nkju, Sp_122921z4669, Sp_122930_yiyh, Sp_122940_qtgs, Sp_122941z4673, Sp_123000_huqx, Sp_123010_zngm, Sp_123030_kifk, Sp_123050_kqiy, Sp_123140_ronx, Sp_123170_qfox, Sp_123190_gjxz, Sp_123201z4679, Sp_123220_fwfi, Sp_123270_cugt, Sp_123290_xokj, Sp_123310_nyzo, Sp_123320_jmqe, Sp_123350_gdgu, Sp_123390_yfwt, Sp_123410_yzjz, Sp_123520_tyra, Sp_123560_nifm,
Sp_123570_mdjy, Sp_123650_pamn, Sp_123660_aiuy, Sp_123680_yqam, Sp_123790_jnfm, Sp_123810_twmu, Sp_123820_iixs, Sp_123830_nexn, Sp_123980_kypd, Sp_124040_gyxo, Sp_124070_pfow, Sp_124150_fzgj, Sp_124190_zaij, Sp_124330_hprc, Sp_124350_msza, Sp_124380_megg, Sp_124420_nxsk, Sp_124480_fggd, Sp_124510_qtir, Sp_124511z4715, Sp_124521z4716, Sp_124540_tnfp, Sp_124580_ciwe, Sp_124590_ozne, Sp_124660_fkoy,
Sp_124680_kyfp, Sp_124711z4724, Sp_124730_ftyx, Sp_124790_idzk, Sp_124820_sixf, Sp_124840_fjzy, Sp_124860_hxrk, Sp_124940_ypnz, Sp_124950_uiuq, Sp_124990_sqjh, Sp_125000_iofx, Sp_125111z4731, Sp_125160_wksq, Sp_125200_spes, Sp_125260_gshw, Sp_125270_uucj, Sp_125320_tokg, Sp_125360_wakk, Sp_125370_nfns, Sp_125430_mjqk, Sp_125480_okai, Sp_125510_edeh, Sp_125600_ppoa, Sp_125630_hyrp, Sp_125710_zyhf,
Sp_125750_jhjy, Sp_125760_aumf, Sp_125770_hdjn, Sp_125810_hfsh, Sp_125870_gart, Sp_125950_zron, Sp_125970_yyxu, Sp_126010_wjpn, Sp_126030_uyjs, Sp_126031z4776, Sp_126040_zsog, Sp_126060_itqi, Sp_126090_htwi, Sp_126110_qkqu, Sp_126130_pshp, Sp_126171z4785, Sp_126220_goei, Sp_126280_jwdi, Sp_126300_zjth, Sp_126330_ypqg, Sp_126450_pzhe, Sp_126510_qaec, Sp_126531z4806, Sp_126540_yknd, Sp_126570_ioem,
Sp_126580_aqwt, Sp_126590_gogi, Sp_126770_qxxj, Sp_126780_afxu, Sp_126800_jpza, Sp_126820_ctix, Sp_126930_kkpq, Sp_126950_zaup, Sp_127080_qjyg, Sp_127091z4822, Sp_127180_pxer, Sp_127190_hrfm, Sp_127230_uqte, Sp_127280_zign, Sp_127310_gpid, Sp_127311z4837, Sp_127340_gjsu, Sp_127351z4843, Sp_127360_xwcd, Sp_127380_crij, Sp_127430_hnpx, Sp_127460_pmfa, Sp_127500_ntro, Sp_127510_thro, Sp_127570_ajka,
Sp_127591z4855, Sp_127620_tjrk, Sp_127660_pgec, Sp_127690_drtg, Sp_127750_dfof, Sp_127820_grah, Sp_127840_zzfs, Sp_127841z4868, Sp_127850_qquk, Sp_127870_gwmn, Sp_127930_wgty, Sp_127941z4871, Sp_127950_nmud, Sp_127980_jyqy, Sp_128060_jjde, Sp_128070_catg, Sp_128100_nwqc, Sp_128120_imok, Sp_128180_uxzd, Sp_128251z4875, Sp_128270_mifq, Sp_128400_snaz, Sp_128541z4886, Sp_128550_zzao, Sp_128561z4887,
Sp_128600_qqdu, Sp_128610_rwxw, Sp_128630_mwiw, Sp_128760_inxm, Sp_128910_ofcm, Sp_128921z4898, Sp_128950_kjrn, Sp_128960_yioi, Sp_128971z4904, Sp_128980_gkjd, Sp_128990_eikk, Sp_129010_fpak, Sp_129040_owtu, Sp_129060_eoej, Sp_129111z4910, Sp_129120_exgt, Sp_129130_upzh, Sp_129140_ifje, Sp_129150_kijo, Sp_129241z4915, Sp_129291z4921, Sp_129300_dpih, Sp_129330_hawf, Sp_129370_rtwy, Sp_129371z4925,
Sp_129401z4927, Sp_129490_udou, Sp_129500_zysc, Sp_129550_wyjs, Sp_129600_ceoi, Sp_129650_zhot, Sp_129670_igyd, Sp_129760_tpju, Sp_129770_rftz, Sp_129780_mqqe, Sp_129800_guip, Sp_129810_xwxh, Sp_129820_osso, Sp_129880_qkmq, Sp_129900_duru, Sp_129961z4944, Sp_129961z4945, Sp_129970_tnft, Sp_130010_hgyk, Sp_130011z4946, Sp_130050_zqud, Sp_130070_ygej, Sp_130100_iffg, Sp_130120_mknp, Sp_130130_hccx,
Sp_130220_kdkt, Sp_130290_guxa, Sp_130340_mxwo, Sp_130351z4962, Sp_130400_fokr, Sp_130460_awwf, Sp_130471z4964, Sp_130531z4968, Sp_130531z4969, Sp_130540_grkd, Sp_130541z4971, Sp_130670_nnsj, Sp_130770_texf, Sp_130790_zoeu, Sp_130870_ghtk, Sp_130911z4982, Sp_130930_oqcm, Sp_130950_yqhm, Sp_130970_rywy, Sp_131000_jnxq, Sp_131030_mkqf, Sp_131111z4995, Sp_131140_gpfq, Sp_131170_pgya, Sp_131201z4998,
Sp_131210_hggs, Sp_131220_ppgf, Sp_131231z5000, Sp_131231z5001, Sp_131240_gwii, Sp_131251z5003, Sp_131321z5006, Sp_131330_pwyu, Sp_131360_doyg, Sp_131361z5012, Sp_131390_zfsi, Sp_131420_idjp, Sp_131430_wjyw, Sp_131440_fhhu, Sp_131470_drch, Sp_131480_race, Sp_131500_irfm, Sp_131510_majy, Sp_131550_xkpj, Sp_131590_nhhw, Sp_131680_kneq, Sp_131760_sruw, Sp_131840_ddue, Sp_131870_cuad, Sp_131900_humj,
Sp_131930_cijt, Sp_131960_iyyr, Sp_132081z5037, Sp_132120_iify, Sp_132130_aueq, Sp_132131z5040, Sp_132181z5044, Sp_132190_fhmy, Sp_132191z5045, Sp_132210_nxcg, Sp_132230_dtme, Sp_132270_dise, Sp_132280_cdhh, Sp_132290_iexy, Sp_132340_qrpo, Sp_132390_emhc, Sp_132411z5050, Sp_132440_rkuq, Sp_132460_azyr, Sp_132510_stum, Sp_132580_ksmj, Sp_132690_fmwh, Sp_132700_hwdr, Sp_132701z5058, Sp_132901z5064,
Sp_132920_xgfu, Sp_132930_yeqp, Sp_132960_ffho, Sp_132970_erkt, Sp_133030_fkam, Sp_133040_zewt, Sp_133050_mfie, Sp_133070_skna, Sp_133080_xgkz, Sp_133090_xaye, Sp_133120_ofqe, Sp_133170_ormu, Sp_133190_yqfx, Sp_133230_feit, Sp_133240_hqnu, Sp_133250_uxwa, Sp_133280_ntuf, Sp_133340_dsky, Sp_133341z5091, Sp_133360_ktrs, Sp_133400_eehd, Sp_133460_zrjf, Sp_133470_sach, Sp_133500_qozt, Sp_133530_umkw,
Sp_133560_dkuj, Sp_133610_ndak, Sp_133620_qnac, Sp_133680_muez, Sp_133730_dujk, Sp_133741z5101, Sp_133840_gctg, Sp_133850_jska, Sp_133880_nmnw, Sp_133981z5117, Sp_133990_fywt, Sp_134000_joqi, Sp_134010_sgxd, Sp_134040_ztgy, Sp_134050_cxax, Sp_134130_zacg, Sp_134210_dqfa, Sp_134221z5126, Sp_134221z5128, Sp_134310_tffg, Sp_134340_qgtr, Sp_134350_yqco, Sp_134400_ttfn, Sp_134510_iayu, Sp_134530_wxzr,
Sp_134610_ynre, Sp_134620_xqhi, Sp_134661z5141, Sp_134690_agdq, Sp_134720_uuxp, Sp_134760_sypu, Sp_134770_owed, Sp_134780_iawd, Sp_134840_sxdy, Sp_134850_udxp, Sp_134880_epyd, Sp_135000_wcco, Sp_135021z5151, Sp_135080_dawa, Sp_135191z5161, Sp_135250_sary, Sp_135260_arqz, Sp_135340_xigx, Sp_135391z5164, Sp_135500_rokk, Sp_135630_rzks, Sp_135631z5171, Sp_135720_fkgr, Sp_135730_dxzz, Sp_135881z5176,
Sp_135890_jdtt, Sp_135900_rffh, Sp_135920_ahpq, Sp_135950_nqsi, Sp_135960_kcru, Sp_136070_fjio, Sp_136080_ncyu, Sp_136120_xook, Sp_136121z5193, Sp_136140_pdno, Sp_136150_sgqj, Sp_136200_jmno, Sp_136250_rjcy, Sp_136271z5200, Sp_136320_erck, Sp_136340_xtcr, Sp_136360_xzxm, Sp_136380_asgk, Sp_136411z5202, Sp_136531z5213, Sp_136540_cxet, Sp_136600_hhcd, Sp_136700_qjet, Sp_136721z5220, Sp_136730_qjds,
Sp_136740_dmsa, Sp_136790_szgo, Sp_136801z5226, Sp_136810_pddp, Sp_136910_mzgg, Sp_136951z5233, Sp_136960_groi, Sp_136980_atmn, Sp_137020_sopa, Sp_137050_hjjp, Sp_137121z5242, Sp_137140_hwdx, Sp_137141z5243, Sp_137141z5244, Sp_137151z5246, Sp_137160_ohsf, Sp_137210_fnap, Sp_137220_zkdn, Sp_137240_pirk, Sp_137250_nntk, Sp_137271z5249, Sp_137271z5250, Sp_137290_iqcy, Sp_137310_txms, Sp_137330_ftge,
Sp_137340_opsq, Sp_137390_mtnq, Sp_137400_psea, Sp_137460_oryc, Sp_137470_gimw, Sp_137490_zcdn, Sp_137510_tqhn, Sp_137520_edha, Sp_137550_jixc, Sp_137571z5261, Sp_137630_cidx, Sp_137690_sfcg, Sp_137750_pqom, Sp_137760_ximr, Sp_137770_wpdo, Sp_137830_uadg, Sp_137980_enhm, Sp_138171z5273, Sp_138210_mznw, Sp_138250_shyk, Sp_138270_atoy, Sp_138280_fsxd, Sp_138350_ysim, Sp_138360_nmcu, Sp_138370_mcwt,
Sp_138480_zwpz, Sp_138540_fcyy, Sp_138580_fdkh, Sp_138590_rfeg, Sp_138600_dhjd, Sp_138610_feys, Sp_138620_tjyh, Sp_138650_yfms, Sp_138680_azhi, Sp_138700_rzmf, Sp_138740_tiym, Sp_138760_grnt, Sp_138830_kdwu, Sp_138840_ssqm, Sp_138910_hxct, Sp_138940_ozhz, Sp_139040_kgni, Sp_139060_uwqx, Sp_139080_gwju, Sp_139130_aoyu, Sp_139150_rxqn, Sp_139200_rjpw, Sp_139221z5324, Sp_139270_dhuj, Sp_139300_cpzh,
Sp_139331z5329, Sp_139370_zzrs, Sp_139410_gjwd, Sp_139450_ckez, Sp_139460_mfma, Sp_139480_opwz, Sp_139520_tcic, Sp_139580_ixme, Sp_139600_xzpp, Sp_139800_qaxr, Sp_139810_ypkp, Sp_139811z5354, Sp_139811z5355, Sp_139830_zmqh, Sp_139840_dtfd, Sp_139940_uhrf, Sp_139970_umio, Sp_139980_ffgr, Sp_140071z5381, Sp_140111z5383, Sp_140120_arys, Sp_140181z5387, Sp_140190_feic, Sp_140200_gwti, Sp_140210_crie,
Sp_140230_deym, Sp_140260_tsnp, Sp_140271z5390, Sp_140360_siqu, Sp_140380_uzax, Sp_140440_oyyc, Sp_140441z5405, Sp_140461z5410, Sp_140540_dpqx, Sp_140591z5414, Sp_140610_uefh, Sp_140630_ymey, Sp_140650_omkz, Sp_140690_kjxx, Sp_140700_xzos, Sp_140740_yckm, Sp_140900_hiso, Sp_140911z5429, Sp_140911z5430, Sp_140940_yjko, Sp_140950_dkde, Sp_140980_mtuj, Sp_141020_ttrx, Sp_141070_grmy, Sp_141081z5436,
Sp_141120_wkyd, Sp_141180_yzkx, Sp_141210_nttp, Sp_141240_knqo, Sp_141350_wtum, Sp_141391z5452, Sp_141410_ptsp, Sp_141480_gkpn, Sp_141490_fukt, Sp_141500_ckte, Sp_141540_ypaz, Sp_141541z5455, Sp_141590_nwcf, Sp_141600_ynim, Sp_141650_ddus, Sp_141660_xgmx, Sp_141790_icoa, Sp_141821z5461, Sp_141850_duue, Sp_141940_sptx, Sp_142010_qasr, Sp_142120_qzep, Sp_142170_steh, Sp_142220_tjnn, Sp_142250_rhzn,
Sp_142280_uwzi, Sp_142290_iiea, Sp_142301z5481, Sp_142380_haxk, Sp_142391z5483, Sp_142470_mdzt, Sp_142490_xohg, Sp_142510_wegu, Sp_142550_rptp, Sp_142560_cgix, Sp_142580_cksy, Sp_142641z5495, Sp_142701z5499, Sp_142830_cdpz, Sp_142870_nomu, Sp_142930_jzer, Sp_142950_ufng, Sp_142960_trcg, Sp_142980_wtci, Sp_143010_adws, Sp_143060_ioea, Sp_143091z5513, Sp_143140_pysm, Sp_143151z5519, Sp_143160_cndt,
Sp_143200_hpmz, Sp_143231z5522, Sp_143330_tiqr, Sp_143381z5529, Sp_143381z5536, Sp_143390_fqsm, Sp_143401z5537, Sp_143430_tffn, Sp_143450_awpy, Sp_143460_wrig, Sp_143501z5539, Sp_143501z5540, Sp_143520_thhm, Sp_143530_sxae, Sp_143540_gccf, Sp_143770_pqgp, Sp_143781z5551, Sp_143790_xduj, Sp_143840_host, Sp_143870_rwgi, Sp_143900_sark, Sp_143910_rgsi, Sp_143920_ieak, Sp_143940_hoya, Sp_143980_tyet,
Sp_143981z5561, Sp_144011z5562, Sp_144011z5563, Sp_144050_izyd, Sp_144100_tqeh, Sp_144130_gmzy, Sp_144331z5578, Sp_144350_ajwr, Sp_144360_ampd, Sp_144361z5585, Sp_144371z5587, Sp_144390_koki, Sp_144400_anzh, Sp_144480_tind, Sp_144500_pget, Sp_144510_rsnf, Sp_144531z5590, Sp_144551z5594, Sp_144561z5597, Sp_144571z5602, Sp_144580_zaza, Sp_144590_rgox, Sp_144670_xrwg, Sp_144690_tuqz, Sp_144710_mpfr,
Sp_144750_kgyu, Sp_144840_adpq, Sp_144860_ytxi, Sp_144870_qnye, Sp_144950_htny, Sp_144971z5615, Sp_145010_hcpi, Sp_145080_mawz, Sp_145130_akek, Sp_145190_eijs, Sp_145210_imoj, Sp_145250_xjdf, Sp_145380_jjxy, Sp_145411z5639, Sp_145520_hhou, Sp_145521z5641, Sp_145541z5642, Sp_145561z5643, Sp_145570_srah, Sp_145621z5647, Sp_145630_wzhh, Sp_145650_mcac, Sp_145670_kndx, Sp_145760_gjtz, Sp_145770_caao,
Sp_145800_yyir, Sp_145810_ajth, Sp_145820_yupu, Sp_145821z5664, Sp_145830_recq, Sp_145960_duxh, Sp_145980_mkuk, Sp_145981z5670, Sp_146060_hxqp, Sp_146130_muyy, Sp_146210_zipj, Sp_146281z5682, Sp_146281z5683, Sp_146460_tdkm, Sp_146470_ymih, Sp_146521z5698, Sp_146600_fyaj, Sp_146620_qdgi, Sp_146630_dzru, Sp_146640_yyms, Sp_146651z5703, Sp_146661z5704, Sp_146670_yhtf, Sp_146671z5705, Sp_146730_yrgt,
Sp_146761z5707, Sp_146790_yyfp, Sp_146850_soso, Sp_146870_difr, Sp_146890_pize, Sp_146931z5717, Sp_146951z5719, Sp_146980_deqq, Sp_147040_phcy, Sp_147070_izwg, Sp_147090_hiny, Sp_147150_ehsq, Sp_147170_jsws, Sp_147200_ygnx, Sp_147280_qgff, Sp_147290_ogoa, Sp_147300_ndrx, Sp_147301z5739, Sp_147350_hfye, Sp_147381z5744, Sp_147390_mncm, Sp_147391z5746, Sp_147400_fpsr, Sp_147410_iwms, Sp_147430_jceo,
Sp_147510_ykzu, Sp_147550_adzh, Sp_147570_gdoz, Sp_147610_afrj, Sp_147640_tjrf, Sp_147661z5758, Sp_147780_eich, Sp_147810_efda, Sp_147811z5764, Sp_147820_pwmt, Sp_147830_pjid, Sp_147840_assj, Sp_147870_uxtc, Sp_147890_hkug, Sp_147910_mmhi, Sp_148080_dyqr, Sp_148090_aknk, Sp_148100_ztwg, Sp_148140_iayi, Sp_148150_onow, Sp_148300_foyz, Sp_148380_wxfu, Sp_148390_zpqt, Sp_148410_oqmg, Sp_148411z5788,
Sp_148411z5808, Sp_148411z5813, Sp_148430_tqjw, Sp_148471z5816, Sp_148501z5817, Sp_148520_mrgi, Sp_148521z5819, Sp_148530_zjaw, Sp_148560_mwxm, Sp_148600_qtyy, Sp_148650_rufr, Sp_148670_rpuo, Sp_148690_xaog, Sp_148700_krxx, Sp_148730_ejqt, Sp_148810_tkkt, Sp_148820_ajix, Sp_148830_ukca, Sp_148850_poph, Sp_148890_cyyf, Sp_148910_zkfn, Sp_148940_zkrh, Sp_148960_aqmq, Sp_148970_rkyg, Sp_148980_gmnt,
Sp_149031z5843, Sp_149080_zjue, Sp_149100_mndx, Sp_149140_cwds, Sp_149241z5859, Sp_149260_rtuj, Sp_149330_sqtd, Sp_149361z5863, Sp_149370_pzaq, Sp_149400_mzgo, Sp_149501z5875, Sp_149570_inzp, Sp_149590_ayst, Sp_149610_swsu, Sp_149621z5877, Sp_149650_exur, Sp_149690_aoya, Sp_149701z5884, Sp_149710_arqj, Sp_149740_mimh, Sp_149760_igxo, Sp_149790_kiiq, Sp_149801z5890, Sp_149890_kpam, Sp_149910_ejzk,
Sp_149980_omsg, Sp_150010_ynxn, Sp_150020_pmzx, Sp_150031z5899, Sp_150070_enwy, Sp_150081z5901, Sp_150130_hyxm, Sp_150200_gxps, Sp_150271z5907, Sp_150271z5908, Sp_150381z5919, Sp_150540_xzdk, Sp_150590_jesg, Sp_150610_iwud, Sp_150740_rnyx, Sp_150780_ptsm, Sp_150790_whuc, Sp_150810_jmto, Sp_150830_pfzh, Sp_150860_hdes, Sp_150920_qdns, Sp_150990_rzcx, Sp_151000_quhj, Sp_151040_gujt, Sp_151060_eehz,
Sp_151070_meum, Sp_151130_oaky, Sp_151210_auyh, Sp_151230_ehyd, Sp_151270_zjtj, Sp_151300_ckoz, Sp_151341z5952, Sp_151370_yscj, Sp_151470_ampu, Sp_151500_qqkn, Sp_151510_jeyc, Sp_151540_jetq, Sp_151601z5963, Sp_151610_gfws, Sp_151640_xhpu, Sp_151650_uats, Sp_151660_mcoj, Sp_151670_uxhm, Sp_151690_ecmj, Sp_151700_phuf, Sp_151701z5970, Sp_151701z5972, Sp_151741z5980, Sp_151801z5986, Sp_151801z5988,
Sp_151801z5990, Sp_151840_riyp, Sp_151880_payx, Sp_151990_chpm, Sp_152011z5995, Sp_152011z5996, Sp_152080_fohz, Sp_152081z6000, Sp_152120_rkcg, Sp_152221z6006, Sp_152230_cmxt, Sp_152250_jsai, Sp_152260_fcfk, Sp_152280_teso, Sp_152290_rgjf, Sp_152291z6008, Sp_152330_cseg, Sp_152340_fyam, Sp_152351z6016, Sp_152530_peyz, Sp_152570_trzn, Sp_152580_qpzj, Sp_152590_mfcu, Sp_152630_dpch, Sp_152710_szem,
Sp_152720_zmkk, Sp_152790_ctkw, Sp_152840_xuzy, Sp_152850_gaix, Sp_152930_mcgx, Sp_152940_amqi, Sp_152941z6036, Sp_152990_ckiq, Sp_153001z6038, Sp_153021z6044, Sp_153070_qwdp, Sp_153090_pzof, Sp_153110_xgug, Sp_153160_pxhz, Sp_153180_ezio, Sp_153190_fwtz, Sp_153210_eqsk, Sp_153280_twmo, Sp_153300_jfiq, Sp_153330_iwzy, Sp_153370_kfez, Sp_153380_yixq, Sp_153410_nkif, Sp_153460_wade, Sp_153480_qkxk,
Sp_153490_czwr, Sp_153501z6056, Sp_153600_cpgi, Sp_153640_woah, Sp_153650_accp, Sp_153681z6064, Sp_153711z6068, Sp_153760_kkwz, Sp_153770_rpfo, Sp_153810_frfm, Sp_153860_owfe, Sp_153890_npks, Sp_153901z6078, Sp_153910_xqxa, Sp_153921z6082, Sp_153990_uwnm, Sp_154000_fdzw, Sp_154020_ysrx, Sp_154181z6100, Sp_154210_azqs, Sp_154240_xkhk, Sp_154250_sidm, Sp_154270_zice, Sp_154320_weum, Sp_154330_utxu,
Sp_154401z6112, Sp_154440_srtz, Sp_154450_pjhm, Sp_154491z6115, Sp_154510_jzpq, Sp_154590_xhgw, Sp_154600_mupk, Sp_154620_yoto, Sp_154710_ewhy, Sp_154730_oyuy, Sp_154750_xahi, Sp_154770_owzx, Sp_154800_chxm, Sp_154811z6122, Sp_154830_pxgh, Sp_154840_sads, Sp_154841z6125, Sp_154841z6126, Sp_154841z6129, Sp_154841z6131, Sp_154841z6142, Sp_154841z6143, Sp_154841z6157, Sp_154841z6158, Sp_154841z6159,
Sp_154841z6160, Sp_154841z6164, Sp_154890_nkmm, Sp_154930_cdth, Sp_154950_wzqf, Sp_154951z6176, Sp_154980_ekgh, Sp_154990_zruk, Sp_155030_chst, Sp_155090_exzk, Sp_155110_mede, Sp_155131z6181, Sp_155181z6184, Sp_155190_zhtt, Sp_155200_cste, Sp_155220_gtmz, Sp_155240_khmq, Sp_155270_iufk, Sp_155330_rqps, Sp_155331z6195, Sp_155350_jiqk, Sp_155371z6200, Sp_155480_iagh, Sp_155530_uhsd, Sp_155531z6204,
Sp_155550_xfdr, Sp_155561z6206, Sp_155570_pcha, Sp_155580_nawq, Sp_155590_ucgq, Sp_155600_nyjs, Sp_155620_oaui, Sp_155650_djqj, Sp_155660_txed, Sp_155840_oxhx, Sp_155860_sged, Sp_155930_kgfs, Sp_155960_dwki, Sp_155970_jxsh, Sp_155990_ezsd, Sp_156101z6259, Sp_156101z6271, Sp_156101z6272, Sp_156140_eqhq, Sp_156150_ogzq, Sp_156200_ksok, Sp_156260_ykhw, Sp_156330_ptoi, Sp_156350_gpxp, Sp_156370_esoo,
Sp_156390_kchz, Sp_156420_nqee, Sp_156500_jsci, Sp_156501z6292, Sp_156540_gwyi, Sp_156560_qfuz, Sp_156681z6294, Sp_156681z6295, Sp_156720_ungn, Sp_156800_msai, Sp_156870_znkc, Sp_156881z6304, Sp_156890_nmtd, Sp_156901z6305, Sp_156930_zgio, Sp_156931z6307, Sp_156940_hirn, Sp_156990_fuqn, Sp_157030_qagh, Sp_157051z6316, Sp_157060_qjtp, Sp_157080_gupy, Sp_157110_zdeg, Sp_157161z6323, Sp_157211z6327,
Sp_157220_paat, Sp_157261z6329, Sp_157270_hzna, Sp_157301z6332, Sp_157340_oekn, Sp_157341z6336, Sp_157341z6337, Sp_157351z6354, Sp_157351z6355, Sp_157361z6358, Sp_157361z6359, Sp_157361z6362, Sp_157390_gcto, Sp_157520_qicq, Sp_157560_hiix, Sp_157600_girp, Sp_157650_duxm, Sp_157651z6397, Sp_157820_iamy, Sp_157840_xnrs, Sp_157850_zoux, Sp_157880_duri, Sp_157940_acdw, Sp_158060_yjfk, Sp_158080_oxzh,
Sp_158090_mxoz, Sp_158110_cxfz, Sp_158111z6431, Sp_158120_mqna, Sp_158140_zshu, Sp_158150_yjnh, Sp_158160_infi, Sp_158161z6432, Sp_158190_htss, Sp_158200_dqee, Sp_158230_ruwk, Sp_158250_mgse, Sp_158280_hxrm, Sp_158300_jpfc, Sp_158311z6438, Sp_158520_wtws, Sp_158530_xgfh, Sp_158580_qzjy, Sp_158610_qtwg, Sp_158640_wsok, Sp_158650_pwzk, Sp_158680_azdy, Sp_158700_rkcu, Sp_158710_qpzz, Sp_158761z6449,
Sp_158810_zjna, Sp_158811z6456, Sp_158811z6468, Sp_158811z6491, Sp_158950_keot, Sp_158951z6515, Sp_158960_xhke, Sp_159020_igmi, Sp_159080_hpfh, Sp_159081z6525, Sp_159131z6526, Sp_159170_zgmm, Sp_159221z6531, Sp_159230_ojns, Sp_159320_cxoq, Sp_159350_fmrp, Sp_159381z6535, Sp_159410_swxz, Sp_159440_mytr, Sp_159480_jnru, Sp_159481z6537, Sp_159500_ernw, Sp_159550_tcsw, Sp_159580_xikd, Sp_159630_idta,
Sp_159641z6551, Sp_159660_mxyn, Sp_159700_wtzi, Sp_159710_jsht, Sp_159810_nekk, Sp_159821z6556, Sp_159840_daft, Sp_159851z6560, Sp_159860_pync, Sp_159890_uece, Sp_159901z6563, Sp_159920_dhsn, Sp_159930_pykt, Sp_159940_dntd, Sp_159941z6569, Sp_159960_fdyj, Sp_159980_tmni, Sp_160090_wfni, Sp_160140_egdw, Sp_160161z6585, Sp_160190_qfxe, Sp_160220_pwrd, Sp_160270_xkmw, Sp_160330_ooma, Sp_160430_jtat,
Sp_160480_xhte, Sp_160500_uhyk, Sp_160530_hsjp, Sp_160591z6612, Sp_160610_gwhw, Sp_160620_cukw, Sp_160630_eagz, Sp_160711z6624, Sp_160721z6625, Sp_160750_fimt, Sp_160760_mswa, Sp_160790_nihw, Sp_160800_orsp, Sp_160880_quaw, Sp_160931z6635, Sp_160980_zwgs, Sp_161010_ncqs, Sp_161040_kfwm, Sp_161061z6639, Sp_161120_zaxs, Sp_161190_mfua, Sp_161261z6648, Sp_161300_tpth, Sp_161310_npun, Sp_161311z6649,
Sp_161360_ixfe, Sp_161361z6654, Sp_161390_ypqi, Sp_161460_yazc, Sp_161481z6655, Sp_161490_taoh, Sp_161500_sswc, Sp_161510_szpy, Sp_161540_noww, Sp_161550_iucq, Sp_161611z6660, Sp_161660_zqgd, Sp_161680_twzc, Sp_161780_fmti, Sp_161820_ahrh, Sp_161880_ufpa, Sp_162000_idqy, Sp_162010_zcga, Sp_162020_sigj, Sp_162180_puzn, Sp_162221z6689, Sp_162230_duyh, Sp_162320_fiuz, Sp_162390_snqy, Sp_162401z6694,
Sp_162480_epto, Sp_162500_aeaf, Sp_162560_cdgi, Sp_162600_iwow, Sp_162670_hzuh, Sp_162671z6703, Sp_162680_grhq, Sp_162710_dwir, Sp_162720_thmz, Sp_162750_qchk, Sp_162770_hxeq, Sp_162790_szaz, Sp_162890_nfqr, Sp_162950_fgku, Sp_162960_ieoz, Sp_162971z6730, Sp_162971z6731, Sp_162971z6732, Sp_163030_xjsc, Sp_163040_thgu, Sp_163090_yefh, Sp_163120_ojwn, Sp_163160_tqci, Sp_163250_jcum, Sp_163300_egro,
Sp_163330_ptsq, Sp_163350_qyiu, Sp_163381z6753, Sp_163400_qhwu, Sp_163420_kfzd, Sp_163430_djgj, Sp_163470_nyzx, Sp_163491z6759, Sp_163530_soak, Sp_163580_xsox, Sp_163600_zwxs, Sp_163630_qfgu, Sp_163670_pzoo, Sp_163700_odhe, Sp_163740_soii, Sp_163750_gsqe, Sp_163760_tkwk, Sp_163800_muze, Sp_163810_izkx, Sp_163811z6797, Sp_163811z6798, Sp_163811z6810, Sp_163811z6829, Sp_163890_cdky, Sp_163930_twzn,
Sp_163970_oief, Sp_164011z6847, Sp_164020_cmpp, Sp_164030_dxyq, Sp_164070_gtnd, Sp_164110_ewxu, Sp_164130_mmma, Sp_164150_gjgp, Sp_164160_sxzp, Sp_164170_ctmr, Sp_164201z6854, Sp_164210_eaoe, Sp_164240_eygk, Sp_164250_sden, Sp_164270_qufe, Sp_164290_ioqd, Sp_164291z6899, Sp_164291z6904, Sp_164291z6907, Sp_164291z6909, Sp_164291z6920, Sp_164291z6921, Sp_164291z6924, Sp_164291z6930, Sp_164291z6932,
Sp_164301z6937, Sp_164301z6941, Sp_164301z6943, Sp_164301z6954, Sp_164301z6962, Sp_164330_upjd, Sp_164390_xyuj, Sp_164411z6978, Sp_164451z6980, Sp_164520_rrsi, Sp_164521z6984, Sp_164560_tfzy, Sp_164610_dect, Sp_164611z6989, Sp_164620_ojng, Sp_164771z6993, Sp_164781z6994, Sp_164781z7011, Sp_164781z7021, Sp_164781z7022, Sp_164801z7043, Sp_164801z7056, Sp_164801z7057, Sp_164801z7099, Sp_164801z7108,
Sp_164801z7109, Sp_164891z7139, Sp_164920_emoj, Sp_164991z7143, Sp_165150_azut, Sp_165160_xjwe, Sp_165270_siox, Sp_165311z7166, Sp_165360_pyos, Sp_165460_uzxp, Sp_165510_xfrh, Sp_165590_jids, Sp_165591z7174, Sp_165640_huhp, Sp_165670_idcx, Sp_165720_otsh, Sp_165791z7184, Sp_165841z7195, Sp_165850_qjux, Sp_165851z7197, Sp_165851z7199, Sp_165851z7200, Sp_165851z7205, Sp_165851z7212, Sp_165931z7226,
Sp_166010_irrt, Sp_166080_roit, Sp_166081z7233, Sp_166141z7238, Sp_166171z7242, Sp_166260_yaki, Sp_166340_nqpg, Sp_166391z7263, Sp_166460_dcyq, Sp_166500_jsmz, Sp_166520_zwex, Sp_166560_augd, Sp_166641z7279, Sp_166670_hzco, Sp_166750_yspz, Sp_166780_kqkd, Sp_166790_goce, Sp_166830_tofk, Sp_166840_qdga, Sp_166860_uhpe, Sp_166891z7286, Sp_166900_jiso, Sp_166960_zqap, Sp_167110_nyfk, Sp_167140_hsqd,
Sp_167161z7297, Sp_167261z7299, Sp_167261z7300, Sp_167261z7301, Sp_167261z7303, Sp_167271z7327, Sp_167330_sszg, Sp_167340_tqpz, Sp_167391z7342, Sp_167411z7344, Sp_167450_zthe, Sp_167520_ufma, Sp_167570_qyng, Sp_167590_ckyr, Sp_167640_jero, Sp_167650_prcu, Sp_167661z7364, Sp_167670_gjfd, Sp_167730_cngi, Sp_167770_yedn, Sp_167780_haik, Sp_167851z7369, Sp_167900_hdis, Sp_168011z7373, Sp_168020_eyjs,
Sp_168050_qeck, Sp_168080_wtoh, Sp_168100_mwkz, Sp_168130_wjci, Sp_168140_qxxa, Sp_168150_xqzq, Sp_168151z7379, Sp_168170_rqhx, Sp_168210_oroc, Sp_168220_ncnu, Sp_168270_dstp, Sp_168290_rquf, Sp_168300_azsd, Sp_168350_ewuf, Sp_168380_ndzr, Sp_168390_nkxx, Sp_168540_komu, Sp_168610_ynpz, Sp_168630_prem, Sp_168640_mzox, Sp_168700_yods, Sp_168780_zhrf, Sp_168790_ywya, Sp_168830_amhd, Sp_168850_eiiy,
Sp_168900_zjjg, Sp_168960_gfpg, Sp_168980_dmck, Sp_169011z7414, Sp_169020_prpr, Sp_169030_zxyr, Sp_169100_gdpe, Sp_169120_oupg, Sp_169281z7420, Sp_169290_xijk, Sp_169311z7424, Sp_169321z7425, Sp_169340_gtah, Sp_169371z7426, Sp_169380_qjsu, Sp_169410_exhn, Sp_169430_giut, Sp_169460_erzt, Sp_169510_ucze, Sp_169520_rsxc, Sp_169661z7440, Sp_169720_xick, Sp_169730_ifci, Sp_169770_doag, Sp_169771z7452,
Sp_169791z7455, Sp_169890_ycoo, Sp_169920_uqct, Sp_169960_pamq, Sp_169970_taxq, Sp_169991z7471, Sp_170021z7472, Sp_170031z7473, Sp_170031z7474, Sp_170040_wkpp, Sp_170090_gcqt, Sp_170151z7475, Sp_170180_jigh, Sp_170190_yhxp, Sp_170221z7479, Sp_170290_knju, Sp_170350_akra, Sp_170380_yhas, Sp_170400_umth, Sp_170411z7481, Sp_170450_pfxh, Sp_170470_xymo, Sp_170480_uwzm, Sp_170481z7488, Sp_170540_owrx

Regulon: Sp_113280_jqcd targets
